Oxidative phosphorylation in Allosphingosinicella indica

Class: Energy metabolism. Proteins placed by automatic annotation (unreviewed entries).

Member: cytochrome-c oxidase (EC 7.1.1.9). Genes: SAMN06295910_1799 (A0A1X7GHL4)
  4 Fe(II)-[cytochrome c] + O2 + 8 H(+)(in) = 4 Fe(III)-[cytochrome c] + 2 H2O + 4 H(+)(out) [RHEA:11436]
